Organism: Chenopodium quinoa
Source: MapMan bin assignment (PLAZA 5.0)

Genes assigned to this bin (2):
- LOC110706691 (pentatricopeptide repeat-containing protein At4g15720-like)
- LOC110709739 (pentatricopeptide repeat-containing protein At4g15720-like)

MapMan bin: RNA processing > organelle machinery > RNA modification > C-to-U RNA editing > PPR-type RNA editing factor activities > RNA editing factor (REME2/PGL1)
Identifier: 16.11.3.3.4.24
Parent bin: RNA processing > organelle machinery > RNA modification > C-to-U RNA editing > PPR-type RNA editing factor activities
